A KEGG organism pathway
Organism: Streptomyces hygroscopicus subsp. jinggangensis TL01 (Prokaryotes > Bacteria > Actinomycetota > Streptomyces)
Projected from a reference pathway through KEGG orthologs, so not all of it need apply to this organism.

Reactions
* L-Proline => L-Prolyl-[pcp]. L-Proline + Peptidyl-carrier protein + ATP <=> L-Prolyl-[pcp] + AMP + Diphosphate (R06746, EC 6.2.1.53). Catalysed by L-proline---[L-prolyl-carrier protein] ligase: SHJGH_0422.
* L-Prolyl-[pcp] => Pyrrole-2-carbonyl-[pcp]. L-Prolyl-[pcp] + 2 Electron-transferring flavoprotein <=> Pyrrole-2-carbonyl-[pcp] + 2 Reduced electron-transferring flavoprotein (R06747, EC 1.3.8.14). Catalysed by L-prolyl-PCP dehydrogenase: SHJGH_0421.
* Malonyl-CoA => Dodecanoyl-[acyl-carrier protein]. Malonyl-CoA + Acetyl-CoA <=> Dodecanoyl-[acyl-carrier protein] (R11671). Catalysed by 3-oxoacyl-[acyl-carrier protein] reductase: SHJGH_0384, SHJGH_0788, SHJGH_1530, SHJGH_1712, SHJGH_2474, SHJGH_2523, SHJGH_3031, SHJGH_3052, SHJGH_3758, SHJGH_5700; [acyl-carrier-protein] S-malonyltransferase: SHJGH_1680, SHJGH_3641.

Compounds on the reference map, across all species
Malonyl-CoA; L-Proline; Dodecanoic acid; Dodecanoyl-[acyl-carrier protein]; Undecylprodigiosin; L-Prolyl-[pcp]; Pyrrole-2-carbonyl-[pcp]; trans-2-Octenal; (S)-3-Acetyloctanal; Prodigiosin; Pyrrolyl-2-carboxyl-S-[acyl-carrier protein]; 4-Hydroxy-2,2'-bipyrrole-5-methanol; 4-Hydroxy-2,2'-bipyrrole-5-carbaldehyde; 4-Methoxy-2,2'-bipyrrole-5-carbaldehyde; 2-Methyl-3-n-amyl-dihydropyrrole; 2-Methyl-3-n-amyl-pyrrole; 4-Keto-2-undecylpyrroline; 2-Undecylpyrrole

The pathway described above: Prodigiosin biosynthesis - Streptomyces hygroscopicus subsp. jinggangensis TL01
KEGG pathway sho00333
Class: Metabolism > Biosynthesis of other secondary metabolites

Prodiginines are red-pigmented natural antibiotics that are produced as secondary metabolites and have received renewed attention because of potential clinical interests. In Serratia sp. or actinomycetes such as Streptomyces coelicolor, the tripyrrole molecules of prodigiosin and undecylprodigiosin are formed by the condensation of 4-methoxy-2,2'-bipyrrole-5-carbaldehyde and either 2-methyl-3-n-amyl-pyrrole or 2-undecylpyrrole. The Serratia pig gene cluster and the Streptomyces red gene cluster responsible for these biosynthesis pathways have been identified.

Related pathways
* Arginine and proline metabolism; Pyruvate metabolism
